Lysine biosynthesis in Candidatus Cloacimonas acidaminovorans Evry

Genome GCF_000146065.2 (Other_Bacteria); 10 of 12 orthologous groups present.

- MetL1, Aspartate kinase (COG0527; EC 2.7.2.4): CLOAM_RS02110 (WP_232502696.1, 389 aa)
- Asd, Aspartate-semialdehyde dehydrogenase (COG0136; EC 1.2.1.11): CLOAM_RS03005 (WP_044279194.1, 326 aa)
- DapA, 4-hydroxy-tetrahydrodipicolinate synthase (COG0329; EC 4.3.3.7): CLOAM_RS00165 (WP_015423811.1, 291 aa)
- DapB, 4-hydroxy-tetrahydrodipicolinate reductase (COG0289; EC 1.17.1.8): CLOAM_RS01345 (WP_015424049.1, 249 aa)
- DapD, Tetrahydrodipicolinate N-succinyltransferase (COG2171; EC 2.3.1.117): CLOAM_RS04865 (WP_015424754.1, 271 aa)
- AbgB, N-acetyldiaminopimelate deacetylase (COG1473; EC 3.5.1.47): CLOAM_RS03000 (WP_015424377.1, 373 aa)
- DapF, Diaminopimelate epimerase (COG0253; EC 5.1.1.7): CLOAM_RS01350 (WP_015424050.1, 262 aa)
- LysA, Diaminopimelate decarboxylase (COG0019; EC 4.1.1.20): CLOAM_RS05485 (WP_015424880.1, 393 aa), CLOAM_RS08415 (WP_015425477.1, 449 aa)
- ARO8, 2-aminoadipate aminotransferase (COG1167; EC 2.6.1.39): CLOAM_RS01430 (WP_015424066.1, 404 aa), CLOAM_RS03455 (WP_015424471.1, 404 aa)
- LysX, LysW-2-aminoadipate ligase (COG0189; EC 6.3.2.43): CLOAM_RS03160 (WP_015424409.1, 345 aa), CLOAM_RS03170 (WP_015424411.1, 351 aa)
Not found in this genome: Lys2b (COG3320), Saccharopine reductase (COG1748)
